Organism: Thiomicrorhabdus xiamenensis. Proteins placed by automatic annotation (unreviewed entries).

Member: anhydro-N-acetylmuramic acid kinase (EC 2.7.1.170). Genes: anmK (HQN79_10420, A0A7D4P6H6)
  1,6-anhydro-N-acetyl-beta-muramate + ATP + H2O = N-acetyl-D-muramate 6-phosphate + ADP + H(+) [RHEA:24952]

Pathway: 1,6-anhydro-N-acetylmuramate degradation (amino-sugar metabolism) in Thiomicrorhabdus xiamenensis.
